Glycine, serine and threonine metabolism - Mediterraneibacter gnavus
KEGG pathway rgn00260
Organism: Mediterraneibacter gnavus (Prokaryotes > Bacteria > Clostridia > Mediterraneibacter)
Derived from the reference map by orthology, which does not show that the pathway is active here.
Class: Metabolism > Amino acid metabolism

Threonine biosynthesis, aspartate => homoserine => threonine (module M00018, partly present)
(1) L-Aspartate => 4-Phospho-L-aspartate. ATP + L-Aspartate <=> ADP + 4-Phospho-L-aspartate (R00480, EC 2.7.2.4). Catalysed by aspartate kinase: RGna_03180, RGna_17340.
(2) 4-Phospho-L-aspartate => L-Aspartate 4-semialdehyde. L-Aspartate 4-semialdehyde + Orthophosphate + NADP+ <=> 4-Phospho-L-aspartate + NADPH + H+ (R02291, EC 1.2.1.11). Catalysed by aspartate-semialdehyde dehydrogenase: asd (RGna_05710).
(3) L-Aspartate 4-semialdehyde <=> L-Homoserine. L-Homoserine + NAD+ <=> L-Aspartate 4-semialdehyde + NADH + H+ (R01773, EC 1.1.1.3). Catalysed by homoserine dehydrogenase: RGna_05865, RGna_17330. Alternatively: L-Homoserine + NADP+ <=> L-Aspartate 4-semialdehyde + NADPH + H+ (R01775, EC 1.1.1.3). Catalysed by homoserine dehydrogenase: RGna_05865, RGna_17330.
(4) L-Homoserine => O-Phospho-L-homoserine. Reaction R01771. No gene is listed for this step.
(5) O-Phospho-L-homoserine => L-Threonine. O-Phospho-L-homoserine + H2O <=> L-Threonine + Orthophosphate (R01466, EC 4.2.3.1). Catalysed by threonine synthase: RGna_05690.

Serine biosynthesis, glycerate-3P => serine (module M00020, partly present)
(1) 3-Phospho-D-glycerate <=> 3-Phosphonooxypyruvate. 3-Phospho-D-glycerate + NAD+ <=> 3-Phosphonooxypyruvate + NADH + H+ (R01513, EC 1.1.1.95). Catalysed by D-3-phosphoglycerate dehydrogenase / 2-oxoglutarate reductase: RGna_01430.
(2) 3-Phosphonooxypyruvate <=> O-Phospho-L-serine. O-Phospho-L-serine + 2-Oxoglutarate <=> 3-Phosphonooxypyruvate + L-Glutamate (R04173, EC 2.6.1.52). Catalysed by phosphoserine aminotransferase: RGna_01425.
(3) O-Phospho-L-serine => L-Serine. Reaction R00582. No gene is listed for this step.

Further reactions
  Glycine <=> L-Serine. 5,10-Methylenetetrahydrofolate + Glycine + H2O <=> Tetrahydrofolate + L-Serine (R00945, EC 2.1.2.1). Catalysed by glycine hydroxymethyltransferase: RGna_00980.
  L-Serine => Pyruvate. L-Serine <=> Pyruvate + Ammonia (R00220, EC 4.3.1.17, 4.3.1.19). Catalysed by L-serine dehydratase: sdaAA (RGna_04035), sdaAB (RGna_04040); threonine dehydratase: RGna_02045.
  L-Threonine => 2-Oxobutanoate. L-Threonine <=> 2-Oxobutanoate + Ammonia (R00996, EC 4.3.1.19). Catalysed by threonine dehydratase: RGna_02045.
  L-Serine => Phosphatidylserine. CDP-diacylglycerol + L-Serine <=> CMP + Phosphatidylserine (R01800, EC 2.7.8.8). Catalysed by CDP-diacylglycerol---serine O-phosphatidyltransferase: RGna_04285.
  L-Serine => L-Tryptophan. L-Serine + Indoleglycerol phosphate <=> L-Tryptophan + D-Glyceraldehyde 3-phosphate + H2O (R02722, EC 4.2.1.20). Catalysed by tryptophan synthase alpha chain: RGna_10060; tryptophan synthase beta chain: trpB (RGna_10065).
  D-Glycerate => 2-Phospho-D-glycerate. D-Glycerate + ATP <=> 2-Phospho-D-glycerate + ADP (R08572, EC 2.7.1.165). Catalysed by glycerate 2-kinase: RGna_03240.
  2-Phospho-D-glycerate <=> 3-Phospho-D-glycerate (R01518, EC 5.4.2.12). Catalysed by 2,3-bisphosphoglycerate-independent phosphoglycerate mutase: RGna_04695; 2,3-bisphosphoglycerate-independent phosphoglycerate mutase: RGna_17335.
